EMBL GEMs Balneola vulgaris DSM 17893: Murein Biosynthesis
Organism: Balneola vulgaris DSM 17893
11 reactions and 5 genes.
The model file names no subsystems; reactions are grouped by the subsystem or pathway that their identifiers have in BiGG, VMH, KEGG or MetaCyc, so a group may be only a fragment of its pathway.

1. Murein D,D-carboxypeptidase (murein5p3p) (periplasm) (MDDCP5pp), EC 3.4.16.4
   H2O + Two linked disacharide pentapeptide and tripeptide murein units (uncrosslinked, middle of chain) => D-Alanine + Two linked disacharide tetrapeptide and tripeptide murein units (uncrosslinked, middle of chain)  (periplasm)
   Genes: WP_018126713.1

2. Murein polymerizing transglycosylase (MPTG)
   2 Undecaprenyl-diphospho-N-acetylmuramoyl-(N-acetylglucosamine)-L-ala-D-glu-meso-2,6-diaminopimeloyl-D-ala-D-ala [cytosol] => 2 H+ [cytosol] + 2 Undecaprenyl diphosphate [cytosol] + Two linked disacharide pentapeptide murein units (uncrosslinked, middle of chain) [periplasm]
   Genes: WP_018126172.1 or WP_018126279.1 or WP_018127241.1

3. Murein crosslinking transpeptidase 1A:(A2pm->D-ala) (periplasm) (MCTP1App)
   Two linked disacharide pentapeptide murein units (uncrosslinked, middle of chain) => D-Alanine + Two disacharide linked murein units, pentapeptide crosslinked tetrapeptide (A2pm->D-ala) (middle of chain)  (periplasm)
   Genes: WP_018126279.1 or WP_071594813.1

4. Murein D,D-carboxypeptidase (murein5px4p) (periplasm) (MDDCP1pp), EC 3.4.16.4
   H2O + Two disacharide linked murein units, pentapeptide crosslinked tetrapeptide (A2pm->D-ala) (middle of chain) => D-Alanine + Two disacharide linked murein units, tetrapeptide corsslinked tetrapeptide (A2pm->D-ala) (middle of chain)  (periplasm)
   Genes: WP_018126713.1

5. Murein crosslinking transpeptidase 1B:(A2pm->A2pm) (periplasm) (MCTP1Bpp)
   Two linked disacharide pentapeptide murein units (uncrosslinked, middle of chain) => D-Alanyl-D-alanine + Two disacharide linked murein units, pentapeptide corsslinked tripeptide (A2pm->A2pm) (middle of chain)  (periplasm)
   Genes: WP_018126279.1 or WP_071594813.1

6. Murein L,D-carboxypeptidase (murein5px3p) (periplasm) (MLDCP3App), EC 3.4.17.13
   H2O + Two disacharide linked murein units, pentapeptide corsslinked tripeptide (A2pm->A2pm) (middle of chain) => D-Alanyl-D-alanine + Two disacharide linked murein units, tripeptide crosslinked tripeptide (A2pm->A2pm) (middle of chain)  (periplasm)

7. Murein D,D-carboxypeptidase (murein5p5p) (periplasm) (MDDCP3pp), EC 3.4.16.4
   H2O + Two linked disacharide pentapeptide murein units (uncrosslinked, middle of chain) => D-Alanine + Two linked disacharide pentapeptide and tetrapeptide murein units (uncrosslinked, middle of chain)  (periplasm)
   Genes: WP_018126713.1

8. Murein D,D-carboxypeptidase (murein5p4p) (periplasm) (MDDCP4pp), EC 3.4.16.4
   H2O + Two linked disacharide pentapeptide and tetrapeptide murein units (uncrosslinked, middle of chain) => D-Alanine + Two linked disacharide tetrapeptide murein units (uncrosslinked, middle of chain)  (periplasm)
   Genes: WP_018126713.1

9. Murein polymerizing transglycosylase 2 (three linked units) (MPTG2)
   Undecaprenyl-diphospho-N-acetylmuramoyl-(N-acetylglucosamine)-L-ala-D-glu-meso-2,6-diaminopimeloyl-D-ala-D-ala [cytosol] + Two linked disacharide pentapeptide murein units (uncrosslinked, middle of chain) [periplasm] => H+ [cytosol] + Undecaprenyl diphosphate [cytosol] + Three linked disacharide pentapeptide murein units (uncrosslinked, middle of chain) [periplasm]
   Genes: WP_018126172.1 or WP_018126279.1

10. Murein crosslinking transpeptidase 1A:(A2pm->D-ala) (periplasm) (MCTP2App)
   Three linked disacharide pentapeptide murein units (uncrosslinked, middle of chain) => 2 D-Alanine + Three disacharide linked murein units (pentapeptide crosslinked tetrapeptide (A2pm->D-ala) tetrapeptide corsslinked tetrapeptide (A2pm->D-ala)) (middle of chain)  (periplasm)
   Genes: WP_018126279.1 or WP_071594813.1

11. Murein D,D-carboxypeptidase (murein5px4px4p) (periplasm) (MDDCP2pp), EC 3.4.16.4
   H2O + Three disacharide linked murein units (pentapeptide crosslinked tetrapeptide (A2pm->D-ala) tetrapeptide corsslinked tetrapeptide (A2pm->D-ala)) (middle of chain) => D-Alanine + Three disacharide linked murein units (tetrapeptide crosslinked tetrapeptide (A2pm->D-ala) & tetrapeptide corsslinked tetrapeptide (A2pm->D-ala)) (middle of chain)  (periplasm)
   Genes: WP_018126713.1

Genes: WP_018126279.1, WP_071594813.1, WP_018126713.1, WP_018126172.1, WP_018127241.1